Subunit: LAPTM4B
Organism: Homo sapiens

Predicted complexes listed under this subunit:
1. LAPTM4B, RETREG1 [hu.MAP]